Organism: Zea mays
Source: MapMan bin assignment (MapMan store resource 537)

Genes assigned to this bin (2):
- LOC100280283 (Glycerol-3-phosphate acyltransferase 5)
- LOC100191740 (uncharacterized LOC100191740)

MapMan bin: Cell wall organisation > cutin and suberin > cuticular lipid formation > monoacylglyceryl ester monomer biosynthesis > suberin sn-glycerol-3-phosphate acyltransferase
Identifier: 21.9.1.5.2
Parent bin: Cell wall organisation > cutin and suberin > cuticular lipid formation > monoacylglyceryl ester monomer biosynthesis
